# Cyclophragma undans nucleopolyhedrovirus

Carbohydrate-active enzymes of this genome, by CAZy family (locus or protein name [GenBank protein]).
Taxonomy ID: 1906244
Lineage: Viruses; Viruses incertae sedis; Naldaviricetes; Lefavirales; Baculoviridae; Alphabaculovirus; Alphabaculovirus cycundantis
Glycoside Hydrolases (GH) in 1 proteins; GlycosylTransferases (GT) in 1 proteins; Polysaccharide Lyases (PL) in 1 proteins; Auxiliary Activitys (AA) in 1 proteins; Carbohydrate-Binding Modules (CBM) in 3 proteins

GH18
  chitinase [AOT85583.1]
GT1
  egt [AOT85594.1]
PL23
  odv-e66 [AOT85523.1]
AA10
  gp37 [AOT85546.1]
CBM14
  cyun_24 [AOT85482.1]
  cyun_20 [AOT85478.1]
  vp91/p95 [AOT85473.1]